Organism: Mus musculus (translated from human by orthology)
Evidence: text mining, prediction, high-throughput screens or automatic expansion of pathway diagrams; not curated as such by hand

Text-mined or predicted regulation:
1. Transcription factors without a cited paper, each regulates transcription of [this gene product]: Ctcf, Prdm14, Tfap2c [PAZAR, DoRothEA confidence D]

Target: Pianp
Identifier: Q6P1B3
Protein name: PILR alpha-associated neural protein